Pathway: Acarbose and validamycin biosynthesis - Pseudomonas marginalis
KEGG pathway pmab00525
Organism: Pseudomonas marginalis (Prokaryotes > Bacteria > other Gammaproteobacteria > Pseudomonas)
The steps and any description are KEGG's general ones. This genome's genes are matched to them by orthology.
Only part of this genome's gene assignments is listed here.
Class: Metabolism > Biosynthesis of other secondary metabolites

## Reactions
D-Glucose 1-phosphate => dTDP-glucose. dTTP + D-Glucose 1-phosphate <=> Diphosphate + dTDP-glucose (R02328, EC 2.7.7.24). Catalysed by glucose-1-phosphate thymidylyltransferase: rfbA (U0037_01455).
dTDP-glucose => dTDP-4-oxo-6-deoxy-D-glucose. dTDP-glucose <=> dTDP-4-oxo-6-deoxy-D-glucose + H2O (R06513, EC 4.2.1.46). Catalysed by dTDP-glucose 4,6-dehydratase: rfbB (U0037_01460).
